Organism: Arabidopsis thaliana
Source: MapMan bin assignment (PLAZA 5.0)

Genes assigned to this bin (9):
AT1G34470 AT1G71900 AT2G21120 AT3G23870 AT3G26670 AT4G09640 AT4G13800 AT4G38730 AT5G11960

MapMan bin: Solute transport > carrier-mediated transport > DMT superfamily > solute transporter (NIPA)
Identifier: 24.2.1.4
Parent bin: Solute transport > carrier-mediated transport > DMT superfamily
